MapMan bin: Photosynthesis > calvin cycle > triosephosphate isomerase
Species: Beta vulgaris subsp. vulgaris
Database: MapMan bin assignment (MapMan store resource 534)
Identifier: 1.2.4
Parent bin: Photosynthesis > calvin cycle

Genes assigned to this bin (1):
- bv9_214650_tday
